Organism: Limnoglobus roseus. Proteins placed by automatic annotation (unreviewed entries).

Member: acyl phosphate:glycerol-3-phosphate acyltransferase (EC 2.3.1.275). Genes: plsY (PX52LOC_01443, A0A5C1A8N5)
  an acyl phosphate + sn-glycerol 3-phosphate = a 1-acyl-sn-glycero-3-phosphate + phosphate [RHEA:34075]
Member: phosphate acyltransferase (EC 2.3.1.274). Genes: plsX (PX52LOC_06789, A0A5C1AL83)
  a fatty acyl-[ACP] + phosphate = an acyl phosphate + holo-[ACP] [RHEA:42292]

Pathway: phospholipid metabolism (lipid metabolism) in Limnoglobus roseus.
